MapMan bin: RNA biosynthesis > RNA polymerase II-dependent transcription > transcription co-activation > MEDIATOR complex > head module > component MED17
Species: Brassica napus
Database: MapMan bin assignment (PLAZA 5.0)
Identifier: 15.3.4.4.1.4
Parent bin: RNA biosynthesis > RNA polymerase II-dependent transcription > transcription co-activation > MEDIATOR complex > head module

Genes assigned to this bin (2):
- A03p09900
- C03p11480
